MapMan bin: Polyamine metabolism > spermidine biosynthesis > S-adenosyl methionine decarboxylase
Species: Cardamine hirsuta
Database: MapMan bin assignment (PLAZA 5.0)
Identifier: 8.2.1
Parent bin: Polyamine metabolism > spermidine biosynthesis

Genes assigned to this bin (4):
CARHR076450, CARHR146500, CARHR194080, CARHR197350
